A KEGG organism pathway
Organism: Phocoena phocoena (harbor porpoise) (Eukaryotes > Animals > Mammals > Artiodactyla)
Genes are placed on KEGG's reference pathway by orthology. The organism may not use every step.
Only part of this genome's gene assignments is listed here.

Genes:
POP1 (136137115): ribonuclease P/MRP protein subunit POP1 [K01164; EC 3.1.26.5]
136141962: 18S ribosomal RNA [K01979]
CSNK2A1 (136135735): casein kinase II subunit alpha [K03097; EC 2.7.11.1]
CSNK2A2 (136140584): casein kinase II subunit alpha [K03097; EC 2.7.11.1]
CSNK2B (136129973): casein kinase II subunit beta [K03115]
EIF6 (136134596): translation initiation factor 6 [K03264]
POP5 (136133207): ribonuclease P/MRP protein subunit POP5 [K03537; EC 3.1.26.5]
POP4 (136140837): ribonuclease P protein subunit POP4 [K03538; EC 3.1.26.5]
RPP30 (136136357): ribonuclease P/MRP protein subunit RPP1 [K03539; EC 3.1.26.5]
DROSHA (136121080): ribonuclease III [K03685; EC 3.1.26.3]
GTPBP4 (136118150): nucleolar GTP-binding protein [K06943]
RIOK1 (136129330): RIO kinase 1 [K07178; EC 2.7.11.1]
RIOK2 (136120890): RIO kinase 2 [K07179; EC 2.7.11.1]
NMD3 (136122301): 60S ribosomal export protein NMD3 [K07562]
136136576: 60S ribosomal export protein NMD3 [K07562]
RCL1 (136124394): RNA 3'-terminal phosphate cyclase-like protein [K11108]
GAR1 (136123751): H/ACA ribonucleoprotein complex subunit 1 [K11128]
NHP2 (136121113): H/ACA ribonucleoprotein complex subunit 2 [K11129]
NOP10 (136118885): H/ACA ribonucleoprotein complex subunit 3 [K11130]
DKC1 (136142451): H/ACA ribonucleoprotein complex subunit 4 [K11131; EC 5.4.99.-]
NOB1 (136140688): RNA-binding protein NOB1 [K11883]
XRN1 (136122174): 5'-3' exoribonuclease 1 [K12618; EC 3.1.13.-]
XRN2 (136135494): 5'-3' exoribonuclease 2 [K12619; EC 3.1.13.-]
SNU13 (136130824): U4/U6 small nuclear ribonucleoprotein SNU13 [K12845]
REXO2 (136127230): oligoribonuclease [K13288; EC 3.1.-.-]
NXT1 (136135213): NTF2-related export protein 1/2 [K14285]
NXT2 (136142610): NTF2-related export protein 1/2 [K14285]
XPO1 (136133664): exportin-1 [K14290]
NAT10 (136126447): N-acetyltransferase 10 [K14521; EC 2.3.1.-]
RPP25 (136119261): ribonucleases P/MRP protein subunit RPP25 [K14525; EC 3.1.26.5]
RPP25L (136124825): ribonucleases P/MRP protein subunit RPP25 [K14525; EC 3.1.26.5]
POP7 (136135509): ribonuclease P/MRP protein subunit RPP20 [K14527; EC 3.1.26.5]
RPP40 (136129400): ribonucleases P/MRP protein subunit RPP40 [K14530; EC 3.1.26.5]
EFL1 (136118590): ribosome assembly protein 1 [K14536; EC 3.6.5.-]
GNL2 (136124079): nuclear GTP-binding protein [K14537]
GNL3 (136129210): nuclear GTP-binding protein [K14538]
GNL3L (136142810): nuclear GTP-binding protein [K14538]
LSG1 (136122380): large subunit GTPase 1 [K14539; EC 3.6.1.-]
NOL6 (136124236): U3 small nucleolar RNA-associated protein 22 [K14544]
RRP7A (136131079): ribosomal RNA-processing protein 7 [K14545]
WDR43 (136133838): U3 small nucleolar RNA-associated protein 5 [K14546]
UTP4 (136140740): U3 small nucleolar RNA-associated protein 4 [K14548]
UTP15 (136121021): U3 small nucleolar RNA-associated protein 15 [K14549]
WDR75 (136125664): NET1-associated nuclear protein 1 (U3 small nucleolar RNA-associated protein 17) [K14552]
UTP18 (136138897): U3 small nucleolar RNA-associated protein 18 [K14553]
WDR36 (136121100): U3 small nucleolar RNA-associated protein 21 [K14554]
TBL3 (136134522): U3 small nucleolar RNA-associated protein 13 [K14555]
WDR3 (136129925): U3 small nucleolar RNA-associated protein 12 [K14556]
UTP6 (136138473): U3 small nucleolar RNA-associated protein 6 [K14557]
PWP2 (136122132): periodic tryptophan protein 2 [K14558]
MPHOSPH10 (136118859): U3 small nucleolar RNA-associated protein MPP10 [K14559]
IMP3 (136119158): U3 small nucleolar ribonucleoprotein protein IMP3 [K14560]
136131498: U3 small nucleolar ribonucleoprotein protein IMP3 [K14560]
IMP4 (136125686): U3 small nucleolar ribonucleoprotein protein IMP4 [K14561]
FBLL1 (136121373): rRNA 2'-O-methyltransferase fibrillarin [K14563; EC 2.1.1.-]
FBL (136140617): rRNA 2'-O-methyltransferase fibrillarin [K14563; EC 2.1.1.-]
NOP56 (136134764): nucleolar protein 56 [K14564]
NOP58 (136125580): nucleolar protein 58 [K14565]
FCF1 (136119058): U3 small nucleolar RNA-associated protein 24 [K14566]
UTP14A (136142388): U3 small nucleolar RNA-associated protein 14 [K14567]
BMS1 (136136403): ribosome biogenesis protein BMS1 [K14569]
REXO1 (136120956): RNA exonuclease [K14570; EC 3.1.-.-]
REXO5 (136134929): RNA exonuclease [K14570; EC 3.1.-.-]
NVL (136118545): ribosome biogenesis ATPase [K14571]
MDN1 (136131813): midasin [K14572]
RBM28 (136128318): nucleolar protein 4 [K14573]
SBDS (136135095): ribosome maturation protein SDO1 [K14574]
AFG2A (136123462): ATPase family gene 2 protein homolog A [K14575]
AK6 (136120081): adenylate kinase [K18532; EC 2.7.4.3]
136125044: adenylate kinase [K18532; EC 2.7.4.3]

This pathway is Ribosome biogenesis in eukaryotes - Phocoena phocoena (harbor porpoise).
KEGG pathway pphc03008
Class: Genetic Information Processing > Translation

Ribosomes are the cellular factories responsible for making proteins. In eukaryotes, ribosome biogenesis involves the production and correct assembly of four rRNAs and about 80 ribosomal proteins. It requires hundreds of factors not present in the mature particle. In the absence of these proteins, ribosome biogenesis is stalled and cell growth is terminated even under optimal growth conditions. The primary pre-rRNA transcript is assembled into the 90S pre-ribosome, which contains both 40S and 60S assembly factors. Within this complex, the pre-rRNA is cleaved. pre-60S ribosomes are subjected to several sequential processing steps in the nucleoplasm involving numerous assembly intermediates before it is exported to the cytoplasm and matured into the 60S ribosomal subunit. The pre-40S ribosome is matured to the small ribosomal subunit in the cytoplasm by cleavage.
